Monobactam biosynthesis - Enterococcus devriesei
KEGG pathway ede00261
Organism: Enterococcus devriesei (Prokaryotes > Bacteria > Bacilli > Enterococcus)
Projected from a reference pathway through KEGG orthologs, so not all of it need apply to this organism.
Only part of this genome's gene assignments is listed here.
Class: Metabolism > Biosynthesis of other secondary metabolites

[Reactions]
L-Aspartate => 4-Phospho-L-aspartate. ATP + L-Aspartate <=> ADP + 4-Phospho-L-aspartate (R00480, EC 2.7.2.4). Catalysed by aspartate kinase: AAEO79_02700.
Pyruvate + L-Aspartate 4-semialdehyde => (2S,4S)-4-Hydroxy-2,3,4,5-tetrahydrodipicolinate. L-Aspartate 4-semialdehyde + Pyruvate <=> (2S,4S)-4-Hydroxy-2,3,4,5-tetrahydrodipicolinate + H2O (R10147, EC 4.3.3.7). Catalysed by 4-hydroxy-tetrahydrodipicolinate synthase: dapA (AAEO79_14870).
(2S,4S)-4-Hydroxy-2,3,4,5-tetrahydrodipicolinate => 2,3,4,5-Tetrahydrodipicolinate. 2,3,4,5-Tetrahydrodipicolinate + NAD+ + H2O <=> (2S,4S)-4-Hydroxy-2,3,4,5-tetrahydrodipicolinate + NADH + H+ (R04198, EC 1.17.1.8). Catalysed by 4-hydroxy-tetrahydrodipicolinate reductase: dapB (AAEO79_10735), dapB (AAEO79_14865).
(2S,4S)-4-Hydroxy-2,3,4,5-tetrahydrodipicolinate => 2,3,4,5-Tetrahydrodipicolinate. 2,3,4,5-Tetrahydrodipicolinate + NADP+ + H2O <=> (2S,4S)-4-Hydroxy-2,3,4,5-tetrahydrodipicolinate + NADPH + H+ (R04199, EC 1.17.1.8). Catalysed by 4-hydroxy-tetrahydrodipicolinate reductase: dapB.

[Other genes on the map]
AAEO79_02035: aspartate-semialdehyde dehydrogenase [K00133; EC 1.2.1.11]
